Organism: Synechococcus elongatus PCC 7942
Source: SynelCyc 26.5
This pathway was predicted computationally in this organism.

Reactions in order:
1. ATP + L-methionine + H2O => S-adenosyl-L-methionine + phosphate + diphosphate (EC 2.5.1.6)
   enzyme: S-adenosylmethionine synthetase, encoded by metK (SYNPCC7942_2463); located in cytosol

Genes (1): metK

This is the pathway S-adenosyl-L-methionine biosynthesis

Identifier: SAM-PWY
Synonyms: S-adenosylmethionine biosynthesis
Pathway class: Cofactor, Carrier, and Vitamin Biosynthesis
Part of: superpathway of S-adenosyl-L-methionine biosynthesis
Linked pathways: L-methionine -> L-methionine biosynthesis I
Evidence: computational
